EMBL GEMs Paraburkholderia acidipaludis NBRC 101816: Membrane Metabolism
Organism: Paraburkholderia acidipaludis NBRC 101816
10 reactions.
The model file names no subsystems; reactions are grouped by the subsystem or pathway that their identifiers have in BiGG, VMH, KEGG or MetaCyc, so a group may be only a fragment of its pathway.

1. FASm220
   3 H+ + (S)-Methylmalonyl-CoA + 2 Nicotinamide adenine dinucleotide phosphate - reduced + Arachidic acid => CO2 + Coenzyme A + H2O + 2 Nicotinamide adenine dinucleotide phosphate + Methyl behenic acid  (cytosol)

2. FASm240
   3 H+ + (S)-Methylmalonyl-CoA + 2 Nicotinamide adenine dinucleotide phosphate - reduced + Methyl behenic acid => CO2 + Coenzyme A + H2O + 2 Nicotinamide adenine dinucleotide phosphate + Dimethyl lignoceric acid  (cytosol)

3. FASm260
   3 H+ + (S)-Methylmalonyl-CoA + 2 Nicotinamide adenine dinucleotide phosphate - reduced + Dimethyl lignoceric acid => CO2 + Coenzyme A + H2O + 2 Nicotinamide adenine dinucleotide phosphate + Tri-methyl hexacosanoate  (cytosol)

4. FASm280
   3 H+ + (S)-Methylmalonyl-CoA + 2 Nicotinamide adenine dinucleotide phosphate - reduced + Tri-methyl hexacosanoate => CO2 + Coenzyme A + H2O + 2 Nicotinamide adenine dinucleotide phosphate + Tetra-methyl octacosanoate  (cytosol)

5. PDIMAS
   2 H+ + 2 Tetra-methyl octacosanoate + Phthiocerol A => 2 H2O + Phthiocerol dimycocerosate A (Mtb)  (cytosol)

6. GGLUCT2
   5 L Glutamyl L alanine => L-Alanine + 5-Oxoproline  (cytosol)

7. PREPTHS
   14 H+ + 2 Malonyl-CoA + 2 (S)-Methylmalonyl-CoA + 10 Nicotinamide adenine dinucleotide phosphate - reduced + Eicosanoyl-ACP (n-C20:0) => 2 CO2 + 4 Coenzyme A + 5 H2O + 10 Nicotinamide adenine dinucleotide phosphate + Phthiocerol precursor bound ACP  (cytosol)

8. PREPHACPH
   H2O + Phthiocerol precursor bound ACP => Acyl carrier protein + H+ + Phthiocerol precursor  (cytosol)

9. PHTHDLS
   H+ + Phthiocerol precursor => CO2 + Phthiodolone  (cytosol)

10. PHTHS
   S-Adenosyl-L-methionine + Nicotinamide adenine dinucleotide phosphate - reduced + Phthiodolone => S-Adenosyl-L-homocysteine + Nicotinamide adenine dinucleotide phosphate + Phthiocerol A  (cytosol)